# Amino acid metabolism > biosynthesis > pyruvate family > pyruvate-derived amino acids > dihydroxy-acid dehydratase

Organism: Ananas comosus
Source: MapMan bin assignment (PLAZA 5.0)

Genes assigned to this bin (1):
- Aco010617

Identifier: 4.1.3.2.3
Parent bin: Amino acid metabolism > biosynthesis > pyruvate family > pyruvate-derived amino acids
